L-arginine biosynthesis in Flavobacterium aciduliphilum

Class: Amino-acid biosynthesis. Proteins placed by automatic annotation (unreviewed entries).

Sub-pathway: carbamoyl phosphate from bicarbonate
Step 1 of 1: carbamoyl-phosphate synthase (glutamine-hydrolyzing) (EC 6.3.5.5). Genes: carA (CLV55_102264, A0A328YJH4)
  hydrogencarbonate + L-glutamine + 2 ATP + H2O = carbamoyl phosphate + L-glutamate + 2 ADP + phosphate + 2 H(+) [RHEA:18633]
  L-glutamine + H2O = L-glutamate + NH4(+) [RHEA:15889]
